One subsystem of EMBL GEMs Pseudoalteromonas espejiana ATCC 29659, a genome-scale metabolic model of Pseudoalteromonas espejiana ATCC 29659: 3 reactions and 3 genes.
The model file names no subsystems; reactions are grouped by the subsystem or pathway that their identifiers have in BiGG, VMH, KEGG or MetaCyc, so a group may be only a fragment of its pathway.

1. Glycine C acetyltransferase  irreversible, EC 2.3.1.37
   L-2-Amino-3-oxobutanoate + CoA => Acetyl-CoA + Glycine  (cytosol)
   Genes: WP_089346913.1

2. L-allo-Threonine Aldolase, EC 4.1.2.5
   L-Allo-threonine => Acetaldehyde + Glycine  (cytosol)
   Genes: WP_024031685.1 or WP_089349576.1

3. Threonine aldolase, EC 4.1.2.5
   L-Threonine => Acetaldehyde + Glycine  (cytosol)
   Genes: WP_024031685.1 or WP_089349576.1

Subsystem: Glycine, serine, alanine, and threonine metabolism